Protoporphyrin-IX biosynthesis in Enterobacillus tribolii

Class: Porphyrin-containing compound metabolism. Proteins placed by automatic annotation (unreviewed entries).

Sub-pathway: 5-aminolevulinate from L-glutamyl-tRNA(Glu)
Step 1 of 2: glutamyl-tRNA reductase (EC 1.2.1.70). Genes: hemA (C8D90_101864, A0A370R4R1)
  (S)-4-amino-5-oxopentanoate + tRNA(Glu) + NADP(+) = L-glutamyl-tRNA(Glu) + NADPH + H(+) [RHEA:12344]
Step 2 of 2: glutamate-1-semialdehyde 2,1-aminomutase (EC 5.4.3.8). Genes: hemL (C8D90_106151, A0A370QNJ0)
  (S)-4-amino-5-oxopentanoate = 5-aminolevulinate [RHEA:14265]

Sub-pathway: coproporphyrinogen-III from 5-aminolevulinate
Step 1 of 4: porphobilinogen synthase (EC 4.2.1.24). Genes: C8D90_11298 (A0A370QA19)
  2 5-aminolevulinate = porphobilinogen + 2 H2O + H(+) [RHEA:24064]
Step 2 of 4: hydroxymethylbilane synthase (EC 2.5.1.61). Genes: hemC (C8D90_11242, A0A370Q9Q6)
  4 porphobilinogen + H2O = hydroxymethylbilane + 4 NH4(+) [RHEA:13185]
Step 3 of 4: uroporphyrinogen-III synthase (EC 4.2.1.75). Genes: C8D90_11241 (A0A370Q9R3)
  hydroxymethylbilane = uroporphyrinogen III + H2O [RHEA:18965]
Step 4 of 4: uroporphyrinogen decarboxylase (EC 4.1.1.37). Genes: hemE (C8D90_1197, A0A370Q4A2)
  uroporphyrinogen III + 4 H(+) = coproporphyrinogen III + 4 CO2 [RHEA:19865]

Sub-pathway: protoporphyrinogen-IX from coproporphyrinogen-III (AdoMet route)
Step 1 of 1: coproporphyrinogen dehydrogenase (EC 1.3.98.3). Genes: C8D90_11112 (A0A370QE31)
  coproporphyrinogen III + 2 S-adenosyl-L-methionine = protoporphyrinogen IX + 2 5'-deoxyadenosine + 2 L-methionine + 2 CO2 [RHEA:15425]

Sub-pathway: protoporphyrinogen-IX from coproporphyrinogen-III (O2 route)
Step 1 of 1: coproporphyrinogen oxidase (EC 1.3.3.3). Genes: hemF (C8D90_104123, A0A370QS27)
  coproporphyrinogen III + O2 + 2 H(+) = protoporphyrinogen IX + 2 CO2 + 2 H2O [RHEA:18257]

Sub-pathway: protoporphyrin-IX from protoporphyrinogen-IX
Step 1 of 1: protoporphyrinogen IX dehydrogenase (quinone) (EC 1.3.5.3). Genes: hemG (C8D90_112108, A0A370QA29)
  protoporphyrinogen IX + 3 a quinone = protoporphyrin IX + 3 a quinol [RHEA:65032]
  protoporphyrinogen IX + 3 a menaquinone = protoporphyrin IX + 3 a menaquinol [RHEA:27409]
  protoporphyrinogen IX + 3 a ubiquinone = protoporphyrin IX + 3 a ubiquinol [RHEA:63936]
